DNA damage response > BRCA1–BARD1 DNA-damage response heterodimer
Cyanidioschyzon merolae, MapMan bin assignment (Mercator4 X4, Ensembl Plants 39)

Identifier: 14.2
Parent bin: DNA damage response
Child terms with annotated genes: DNA damage response > BRCA1–BARD1 DNA-damage response heterodimer > BRCA1|BARD1 component (2)

DNA damage response > BRCA1–BARD1 DNA-damage response heterodimer > BRCA1|BARD1 component (2):
CYME_CMK157C, CYME_CMR172C
